Pyruvate fermentation to lactate in Pseudohoeflea suaedae

Class: Fermentation. Proteins placed by automatic annotation (unreviewed entries).

Sub-pathway: (S)-lactate from pyruvate
Step 1 of 1: L-lactate dehydrogenase (EC 1.1.1.27). Genes: ldh (E2A64_06835, A0A4R5PP04)
  (S)-lactate + NAD(+) = pyruvate + NADH + H(+) [RHEA:23444]
